A KEGG organism pathway
Organism: Salinicoccus halodurans (Prokaryotes > Bacteria > Bacilli > Salinicoccus)
The steps and any description are KEGG's general ones. This genome's genes are matched to them by orthology.

Reaction sequence 1 (genes listed for only part of it)
(1) CO2 + D-Ribulose 1,5-bisphosphate => 3-Phospho-D-glycerate. Reaction R00024. No gene is listed for this step.
(2) 3-Phospho-D-glycerate => 3-Phospho-D-glyceroyl phosphate. ATP + 3-Phospho-D-glycerate <=> ADP + 3-Phospho-D-glyceroyl phosphate (R01512, EC 2.7.2.3). Catalysed by phosphoglycerate kinase: AAT16_02775.
(3) 3-Phospho-D-glyceroyl phosphate => D-Glyceraldehyde 3-phosphate. D-Glyceraldehyde 3-phosphate + Orthophosphate + NAD+ <=> 3-Phospho-D-glyceroyl phosphate + NADH + H+ (R01061, EC 1.2.1.12, 1.2.1.59). Catalysed by glyceraldehyde 3-phosphate dehydrogenase (phosphorylating): AAT16_02770; glyceraldehyde-3-phosphate dehydrogenase (NAD(P)+) (phosphorylating): AAT16_08290. Alternatively: D-Glyceraldehyde 3-phosphate + Orthophosphate + NADP+ <=> 3-Phospho-D-glyceroyl phosphate + NADPH + H+ (R01063, EC 1.2.1.59). Catalysed by glyceraldehyde-3-phosphate dehydrogenase (NAD(P)+) (phosphorylating): AAT16_08290.
(4) D-Glyceraldehyde 3-phosphate <=> Glycerone phosphate (R01015, EC 5.3.1.1). Catalysed by triosephosphate isomerase (TIM): tpiA (AAT16_02780).
(5) D-Glyceraldehyde 3-phosphate + Glycerone phosphate => D-Fructose 1,6-bisphosphate. D-Fructose 1,6-bisphosphate <=> Glycerone phosphate + D-Glyceraldehyde 3-phosphate (R01068, EC 4.1.2.13). Catalysed by fructose-bisphosphate aldolase, class I: AAT16_11320; fructose-bisphosphate aldolase, class II: AAT16_11770.
(6) D-Fructose 1,6-bisphosphate => D-Fructose 6-phosphate. D-Fructose 1,6-bisphosphate + H2O <=> D-Fructose 6-phosphate + Orthophosphate (R00762, EC 3.1.3.11). Catalysed by fructose-1,6-bisphosphatase II: AAT16_04300; fructose-1,6-bisphosphatase III: AAT16_00510.
(7) D-Fructose 6-phosphate + D-Glyceraldehyde 3-phosphate <=> D-Erythrose 4-phosphate + D-Xylulose 5-phosphate (R01067, EC 2.2.1.1). Catalysed by transketolase: AAT16_04305, AAT16_06135, AAT16_12505.
(8) D-Erythrose 4-phosphate + Glycerone phosphate => Sedoheptulose 1,7-bisphosphate. Sedoheptulose 1,7-bisphosphate <=> Glycerone phosphate + D-Erythrose 4-phosphate (R01829, EC 4.1.2.13). Catalysed by fructose-bisphosphate aldolase, class I: AAT16_11320; fructose-bisphosphate aldolase, class II: AAT16_11770.
(9) From the product of step 7: D-Erythrose 4-phosphate + D-Fructose 6-phosphate => Sedoheptulose 7-phosphate + D-Glyceraldehyde 3-phosphate. Sedoheptulose 7-phosphate + D-Glyceraldehyde 3-phosphate <=> D-Erythrose 4-phosphate + D-Fructose 6-phosphate (R08575, EC 2.2.1.2). Catalysed by transaldolase: AAT16_11765.
(10) From the product of step 8: Sedoheptulose 1,7-bisphosphate => Sedoheptulose 7-phosphate. Reaction R01845. No gene is listed for this step.
(11) Sedoheptulose 7-phosphate + D-Glyceraldehyde 3-phosphate <=> D-Ribose 5-phosphate + D-Xylulose 5-phosphate (R01641, EC 2.2.1.1). Catalysed by transketolase: AAT16_04305, AAT16_06135, AAT16_12505.
(12) D-Ribose 5-phosphate <=> D-Ribulose 5-phosphate (R01056, EC 5.3.1.6). Catalysed by ribose 5-phosphate isomerase A: AAT16_11285; ribose 5-phosphate isomerase B: AAT16_04295, AAT16_11725.
(13) From the product of step 11: D-Xylulose 5-phosphate => D-Ribulose 5-phosphate. D-Ribulose 5-phosphate <=> D-Xylulose 5-phosphate (R01529, EC 5.1.3.1). Catalysed by ribulose-phosphate 3-epimerase: AAT16_05625.
(14) D-Ribulose 5-phosphate => D-Ribulose 1,5-bisphosphate. Reaction R01523. No gene is listed for this step.

Further reactions
- Oxaloacetate => (S)-Malate. (S)-Malate + NAD+ <=> Oxaloacetate + NADH + H+ (R00342, EC 1.1.1.37). Catalysed by malate dehydrogenase: AAT16_08315.
- Oxaloacetate => Phosphoenolpyruvate. ATP + Oxaloacetate <=> ADP + Phosphoenolpyruvate + CO2 (R00341, EC 4.1.1.49). Catalysed by phosphoenolpyruvate carboxykinase (ATP): AAT16_08870.

The pathway described above: Carbon fixation in photosynthetic organisms - Salinicoccus halodurans
KEGG pathway shv00710
Class: Metabolism > Energy metabolism
